Organism: Lolium perenne
Source: MapMan bin assignment (PLAZA 5.0)

Genes assigned to this bin (5):
V3.Lp_chr1_0G17340, V3.Lp_chr1_0G5044, V3.Lp_chr1_0G8490, V3.Lp_chr3_0G8516, V3.Lp_chr5_0G1960

MapMan bin: Protein modification > phosphorylation > AGC protein kinase superfamily > protein kinase (AGC-VII/NDR)
Identifier: 18.4.6.4
Parent bin: Protein modification > phosphorylation > AGC protein kinase superfamily
